Organism: Streptococcus pasteurianus ATCC 43144. Proteins placed by automatic annotation (unreviewed entries).

Member: ribonucleoside-diphosphate reductase (EC 1.17.4.1). Genes: nrdF (SGPB_0579, F5X5J6), nrdE (SGPB_0580, F5X5J7)
  a 2'-deoxyribonucleoside 5'-diphosphate + [thioredoxin]-disulfide + H2O = a ribonucleoside 5'-diphosphate + [thioredoxin]-dithiol [RHEA:23252]

Pathway: DNA replication (genetic information processing) in Streptococcus pasteurianus ATCC 43144.
